# Photosynthesis > photophosphorylation > ATP synthase complex > membrane CF0 subcomplex > subunit b

Organism: Chondrus crispus
Source: MapMan bin assignment (Mercator4 X4, Ensembl Plants 39)

Genes assigned to this bin (1):
- atpF (ATP synthase CFO B chain subunit I)

Identifier: 1.1.9.1.2
Parent bin: Photosynthesis > photophosphorylation > ATP synthase complex > membrane CF0 subcomplex
